CMP-3-deoxy-D-manno-octulosonate biosynthesis in Cystobacter ferrugineus

Class: Nucleotide-sugar biosynthesis. Proteins placed by automatic annotation (unreviewed entries).

Sub-pathway: CMP-3-deoxy-D-manno-octulosonate from 3-deoxy-D-manno-octulosonate and CTP
Step 1 of 1: 3-deoxy-manno-octulosonate cytidylyltransferase (EC 2.7.7.38). Genes: kdsB (BON30_27795, A0A1L9B4E5)
  3-deoxy-alpha-D-manno-oct-2-ulosonate + CTP = CMP-3-deoxy-beta-D-manno-octulosonate + diphosphate [RHEA:23448]
